# Oxidative phosphorylation - Littorina saxatilis
KEGG pathway lsax00190
Organism: Littorina saxatilis (Eukaryotes > Animals > other Protostomes > Mollusks)
Derived from the reference map by orthology, which does not show that the pathway is active here.
Only part of this genome's gene assignments is listed here.
Class: Metabolism > Energy metabolism

## Reactions
  Succinate + Quinone => Fumarate + Hydroquinone. Quinone + Succinate <=> Hydroquinone + Fumarate (R02164, EC 1.3.5.1). Catalysed by succinate dehydrogenase (ubiquinone) flavoprotein subunit: 138980577; succinate dehydrogenase (ubiquinone) iron-sulfur subunit: 138977913; succinate dehydrogenase (ubiquinone) cytochrome b560 subunit: 138973651; succinate dehydrogenase (ubiquinone) membrane anchor subunit: 138981953.
  Ubiquinone + NADH + H+ => Ubiquinol + NAD+. Ubiquinone + NADH + H+ + 4 H+ <=> Ubiquinol + NAD+ + 4 H+ (R11945, EC 7.1.1.2). Catalysed by NADH-ubiquinone oxidoreductase chain 1: ND1 (28261522); NADH-ubiquinone oxidoreductase chain 3: ND3 (28261532); NADH-ubiquinone oxidoreductase chain 4: ND4 (28261504); NADH-ubiquinone oxidoreductase chain 4L: ND4L (28261525); NADH-ubiquinone oxidoreductase chain 5: ND5 (28261526); NADH-ubiquinone oxidoreductase chain 6: ND6 (28261523); NADH dehydrogenase (ubiquinone) Fe-S protein 1: 138981648; NADH dehydrogenase (ubiquinone) Fe-S protein 2: 138973898; NADH dehydrogenase (ubiquinone) Fe-S protein 3: 138972675; NADH dehydrogenase (ubiquinone) Fe-S protein 7: 138980079; NADH dehydrogenase (ubiquinone) Fe-S protein 8: 138975272; NADH dehydrogenase (ubiquinone) flavoprotein 1: 138980418; NADH dehydrogenase (ubiquinone) flavoprotein 2: 138968321.
  Ubiquinone + Succinate <=> Ubiquinol + Fumarate (R13223, EC 1.3.5.1). Catalysed by succinate dehydrogenase (ubiquinone) flavoprotein subunit: 138980577; succinate dehydrogenase (ubiquinone) iron-sulfur subunit: 138977913.

## Other genes on the map
  138961288: ubiquinol-cytochrome c reductase iron-sulfur subunit [K00411; EC 7.1.1.8]
  CYTB (28261502): ubiquinol-cytochrome c reductase cytochrome b subunit [K00412]
  138964752: ubiquinol-cytochrome c reductase cytochrome c1 subunit [K00413]
  138958473: cytochrome b-c1 complex subunit 2, mitochondrial-like [K00415]
  138966167: ubiquinol-cytochrome c reductase subunit 6 [K00416]
  138968770: ubiquinol-cytochrome c reductase subunit 8 [K00418]
  ATP8 (28261510): F-type H+-transporting ATPase subunit 8 [K02125]
  ATP6 (28261499): F-type H+-transporting ATPase subunit a [K02126]
  138962145: F-type H+-transporting ATPase subunit b [K02127]
  138947783: F-type H+-transporting ATPase subunit c [K02128]
  138981558: F-type H+-transporting ATPase subunit e [K02129]
  138959202: F-type H+-transporting ATPase subunit f [K02130]
  138973038: F-type H+-transporting ATPase subunit 6 [K02131]
  138973519: F-type H+-transporting ATPase subunit alpha [K02132]
  138981875: F-type H+-transporting ATPase subunit beta [K02133; EC 7.1.2.2]
  138966166: F-type H+-transporting ATPase subunit delta [K02134]
  138965375: F-type H+-transporting ATPase subunit gamma [K02136]
  138961404: F-type H+-transporting ATPase subunit O [K02137]
  138959394: F-type H+-transporting ATPase subunit d [K02138]
  138979713: V-type H+-transporting ATPase subunit H [K02144]
  138968203: V-type H+-transporting ATPase subunit d [K02146]
  138981810: V-type H+-transporting ATPase subunit B [K02147]
  138971827: V-type H+-transporting ATPase subunit C [K02148]
  138952417: V-type H+-transporting ATPase subunit D [K02149]
  138962920: V-type H+-transporting ATPase subunit E [K02150]
  138947766: V-type H+-transporting ATPase subunit F [K02151]
  138948408: V-type H+-transporting ATPase subunit G [K02152]
  138982432: V-type H+-transporting ATPase subunit e [K02153]
  138969400: V-type H+-transporting ATPase 16kDa proteolipid subunit [K02155]
  COX1 (28261509): cytochrome c oxidase subunit 1 [K02256; EC 7.1.1.9]
  138959470: heme o synthase [K02257; EC 2.5.1.141]
  138960383: cytochrome c oxidase assembly protein subunit 11 [K02258]
  138982207: heme a synthase [K02259; EC 1.17.99.9]
  138962369: cytochrome c oxidase assembly protein subunit 17 [K02260]
  COX3 (28261527): cytochrome c oxidase subunit 3 [K02262]
  138969063: cytochrome c oxidase subunit 4 [K02263]
  138948977: cytochrome c oxidase subunit 5a [K02264]
  138966046: cytochrome c oxidase subunit 5b [K02265]
  138976125: cytochrome c oxidase subunit 6a [K02266]
  138958934: cytochrome c oxidase subunit 6b [K02267]
  138952635: cytochrome c oxidase subunit 7a [K02270]
  138950969: cytochrome c oxidase subunit 7c [K02272]
  138966823: V-type H+-transporting ATPase 21kDa proteolipid subunit [K03661]
  138964057: V-type H+-transporting ATPase S1 subunit [K03662]
  138976053: NADH:quinone reductase (non-electrogenic) [K03885; EC 1.6.5.9]
  138975892: NADH dehydrogenase (ubiquinone) Fe-S protein 4 [K03937]
  138967348: NADH dehydrogenase (ubiquinone) Fe-S protein 5 [K03938]
  138960239: NADH dehydrogenase (ubiquinone) Fe-S protein 6 [K03939]
  138969068: NADH dehydrogenase (ubiquinone) 1 alpha subcomplex subunit 2 [K03946]
  138947604: NADH dehydrogenase (ubiquinone) 1 alpha subcomplex subunit 4 [K03948]
  138964421: NADH dehydrogenase (ubiquinone) 1 alpha subcomplex subunit 5 [K03949]
  138959435: NADH dehydrogenase (ubiquinone) 1 alpha subcomplex subunit 6 [K03950]
  138966819: NADH dehydrogenase (ubiquinone) 1 alpha subcomplex subunit 7 [K03951]
  138947271: NADH dehydrogenase (ubiquinone) 1 alpha subcomplex subunit 8 [K03952]
  138970467: NADH dehydrogenase (ubiquinone) 1 alpha subcomplex subunit 9 [K03953]
  138982397: NADH dehydrogenase (ubiquinone) 1 alpha subcomplex subunit 10 [K03954]
  138959209: NADH dehydrogenase (ubiquinone) 1 alpha/beta subcomplex 1, acyl-carrier protein [K03955]
  138967142: NADH dehydrogenase (ubiquinone) 1 alpha subcomplex subunit 11 [K03956]
  138958982: NADH dehydrogenase (ubiquinone) 1 beta subcomplex subunit 3 [K03959]
  138961480: NADH dehydrogenase (ubiquinone) 1 beta subcomplex subunit 4 [K03960]
  138978418: NADH dehydrogenase (ubiquinone) 1 beta subcomplex subunit 5 [K03961]
  138967279: NADH dehydrogenase (ubiquinone) 1 beta subcomplex subunit 6 [K03962]
  138967649: NADH dehydrogenase (ubiquinone) 1 beta subcomplex subunit 7 [K03963]
  138961927: NADH dehydrogenase (ubiquinone) 1 beta subcomplex subunit 8 [K03964]
  138971063: NADH dehydrogenase (ubiquinone) 1 beta subcomplex subunit 9 [K03965]
  138959461: NADH dehydrogenase (ubiquinone) 1 beta subcomplex subunit 10 [K03966]
  138968739: NADH dehydrogenase (ubiquinone) 1 subunit C2 [K03968]
  138982057: cytochrome c [K08738]
  138964747: NADH dehydrogenase (ubiquinone) 1 beta subcomplex subunit 11 [K11351]
  138963747: NADH dehydrogenase (ubiquinone) 1 alpha subcomplex subunit 12 [K11352]
  138983616: NADH dehydrogenase (ubiquinone) 1 alpha subcomplex subunit 13 [K11353]
  138960072: nucleosome-remodeling factor 38 kDa subunit [K11726; EC 3.6.1.1]

## Modules complete in this genome
  NADH dehydrogenase (ubiquinone) Fe-S protein/flavoprotein complex, mitochondria (M00143)
  Succinate dehydrogenase (ubiquinone) (M00148)
  Cytochrome bc1 complex respiratory unit (M00151)
  V-type ATPase, eukaryotes (M00160)
